# Cyanoamino acid metabolism - Staphylococcus warneri
KEGG pathway swa00460
Organism: Staphylococcus warneri (Prokaryotes > Bacteria > Bacilli > Staphylococcus)
Genes are placed on KEGG's reference pathway by orthology. The organism may not use every step.
Class: Metabolism > Metabolism of other amino acids

Reactions
- Formamide => Ammonia. Formamide + H2O <=> Formate + Ammonia (R00524, EC 3.5.1.49). Catalysed by formamidase: A284_00305.
- L-Asparagine => L-Aspartate. L-Asparagine + H2O <=> L-Aspartate + Ammonia (R00485, EC 3.5.1.1). Catalysed by L-asparaginase: A284_06290.
- 3-Cyano-L-alanine => gamma-Glutamyl-beta-cyanoalanine. 3-Cyano-L-alanine + L-Glutamate <=> gamma-Glutamyl-beta-cyanoalanine + H2O (R03970, EC 2.3.2.2). Catalysed by gamma-glutamyltranspeptidase / glutathione hydrolase: A284_01830.
- 3-Aminopropiononitrile => gamma-Glutamyl-beta-aminopropiononitrile. 3-Aminopropiononitrile + L-Glutamate <=> gamma-Glutamyl-beta-aminopropiononitrile + H2O (R03971, EC 2.3.2.2). Catalysed by gamma-glutamyltranspeptidase / glutathione hydrolase: A284_01830.
- Glycine <=> L-Serine. 5,10-Methylenetetrahydrofolate + Glycine + H2O <=> Tetrahydrofolate + L-Serine (R00945, EC 2.1.2.1). Catalysed by glycine hydroxymethyltransferase: glyA (A284_03900).

Compounds on the reference map, across all species
Ammonia; Glycine; L-Aspartate; L-Serine; L-Phenylalanine; L-Tyrosine; L-Cysteine; L-Asparagine; L-Valine; Glutamate; L-Isoleucine; Formamide; Mandelonitrile; Prunasin; Hydrogen cyanide; Alanine; Linamarin; 3-Cyano-L-alanine; Acetone cyanohydrin; N-Hydroxy-L-tyrosine; (E)-2-Methylpropanal oxime; (S)-4-Hydroxymandelonitrile; (E)-4-Hydroxyphenylacetaldoxime; Dhurrin; 3-Aminopropiononitrile; gamma-Glutamyl-beta-cyanoalanine; alpha-Aminopropiononitrile; gamma-Amino-gamma-cyanobutanoate; gamma-Glutamyl-beta-aminopropiononitrile; Amygdalin; Lotaustralin; N,N-Dihydroxy-L-tyrosine; Phenylacetonitrile; (Z)-Phenylacetaldehyde oxime; (2R)-2-Hydroxy-2-methylbutanenitrile; (E)-2-Methylbutanal oxime; N-Hydroxy-L-phenylalanine; (E)-Phenylacetaldoxime; N,N-Dihydroxy-L-phenylalanine; N-Hydroxy-L-isoleucine; N,N-Dihydroxy-L-isoleucine; (Z)-2-Methylbutanal oxime; N-Hydroxy-L-valine; N,N-Dihydroxy-L-valine; (Z)-2-Methylpropanal oxime

Related pathways
- Alanine, aspartate and glutamate metabolism; Glycine, serine and threonine metabolism; Cysteine and methionine metabolism; Valine, leucine and isoleucine biosynthesis; Phenylalanine metabolism; beta-Alanine metabolism; Selenocompound metabolism; D-Amino acid metabolism; Glutathione metabolism; Nitrogen metabolism
